One subsystem of EMBL GEMs Janibacter anophelis NBRC 107843, a genome-scale metabolic model of Janibacter anophelis NBRC 107843: 71 reactions and 49 genes.
The model file names no subsystems; reactions are grouped by the subsystem or pathway that their identifiers have in BiGG, VMH, KEGG or MetaCyc, so a group may be only a fragment of its pathway.

reaction | equation | compartment | EC | gene rule | PMID
2hh24dd hydratase | H2O + 2-Hydroxyhepta-2-4-dienedioate -> 2,4-Dihydroxyhept-2-enedioate | cytosol | - | WP_068318762.1 | -
2,4-dihydroxyhept-2-ene-1,7-dioic acid aldolase | 2,4-Dihydroxyhept-2-enedioate -> Pyruvate + Succinic semialdehyde | cytosol | 4.1.2.52 | - | -
3-hydroxycinnamate hydroxylase | 3-hydroxycinnamic acid + H+ + NADH + O2 -> 2,3-dihydroxicinnamic acid + H2O + NAD+ | cytosol | 1.14.13.127 | WP_068319345.1 | -
2,3-dihydroxycinnamate 1,2-dioxygenase | 2,3-dihydroxicinnamic acid + O2 -> H+ + 2-hydroxy-6-ketononatrienedioate | cytosol | 1.13.11.16 | WP_068319344.1 | -
2-hydroxy-6-ketononotrienedioate hydrolase | H2O + 2-hydroxy-6-ketononatrienedioate -> Fumarate + H+ + 2-Oxopent-4-enoate | cytosol | 3.7.1.14 | WP_068319740.1 | -
2-oxopent-4-enoate hydratase | H2O + 2-Oxopent-4-enoate -> 4-Hydroxy-2-oxopentanoate | cytosol | 4.2.1.80 | WP_068318762.1 | -
4-hydroxy-2-oxopentanoate aldolase | 4-Hydroxy-2-oxopentanoate -> Acetaldehyde + Pyruvate | cytosol | 4.1.3.39 | WP_068318773.1 | -
Aldehyde dehydrogenase (acetaldehyde, NAD) | Acetaldehyde + H2O + NAD+ -> Acetate + 2 H+ + NADH | cytosol | 1.2.1.5 | WP_068311755.1 or WP_068318754.1 | -
Aldehyde dehydrogenase (acetaldehyde, NADP) | Acetaldehyde + H2O + NADP+ -> Acetate + 2 H+ + NADPH | cytosol | 1.2.1.5 | WP_068311755.1 or WP_068318754.1 | -
3-(3-hydroxy-phenyl)propionate hydroxylase | 3-(3-hydroxy-phenyl)propionate + H+ + NADH + O2 -> 3-(2,3-Dihydroxyphenyl)propanoate + H2O + NAD+ | cytosol | 1.14.13.127 | WP_068319345.1 | -
2,3-dihydroxypheylpropionate 1,2-dioxygenase | 3-(2,3-Dihydroxyphenyl)propanoate + O2 -> H+ + 2-Hydroxy-6-oxonona-2,4-diene-1,9-dioate | cytosol | 1.13.11.16 | WP_068319344.1 | -
2-hydroxy-6-ketonona-2,4-dienedioic acid hydrolase | H2O + 2-Hydroxy-6-oxonona-2,4-diene-1,9-dioate -> H+ + 2-Oxopent-4-enoate + Succinate | cytosol | 3.7.1.14 | WP_068319740.1 | -
Propanoyl-CoA: succinate CoA-transferase | Propanoyl-CoA + Succinate -> Propionate (n-C3:0) + Succinyl-CoA | cytosol | 2.8.3.1 | WP_068319155.1 | -
Methylmalonyl-CoA mutase | Succinyl-CoA -> (S)-Methylmalonyl-CoA | cytosol | - | WP_068316581.1 | -
Methylmalonyl-CoA epimerase | (R)-Methylmalonyl-CoA <-> (S)-Methylmalonyl-CoA | cytosol | 5.1.99.1 | WP_068314170.1 or WP_068316550.1 | -
Methylmalonyl-CoA mutase | Succinyl-CoA -> (R)-Methylmalonyl-CoA | cytosol | 5.4.99.2 | WP_068316581.1 or (WP_068314560.1 and WP_068314562.1) | -
5-dehydro-D-gluconate reductase | 5-Dehydro-D-gluconate + H+ + NADPH <-> D-Gluconate + NADP+ | cytosol | 1.1.1.69 | WP_068319399.1 | -
Gluconokinase | ATP + D-Gluconate -> 6-Phospho-D-gluconate + ADP + H+ | cytosol | 2.7.1.12 | WP_068319755.1 | -
N-acetylmuramate 6-phosphate hydrolase | N-acetylmuramate 6-phosphate + H2O -> N-Acetyl-D-glucosamine 6-phosphate + D-Lactate | cytosol | 4.2.1.126 | - | -
N-acetylmannosamine 6-phosphate epimerase | N-Acetyl-D-mannosamine 6-phosphate <-> N-Acetyl-D-glucosamine 6-phosphate | cytosol | 5.1.3.9 | - | -
Alcohol dehydrogenase (methanol) | Methanol + NAD+ <-> Formaldehyde + H+ + NADH | cytosol | 1.1.1.244 | WP_068319357.1 | -
Alcohol dehydrogenase (glycerol) | D-Glyceraldehyde + H+ + NADH <-> Glycerol + NAD+ | cytosol | 1.1.1.72 | - | -
Glycerol kinase | ATP + Glycerol -> ADP + Glycerol 3-phosphate + H+ | cytosol | 2.7.1.30 | WP_068315120.1 | -
Alcohol dehydrogenase (butanol) | NAD+ + Butanol <-> Butanal + H+ + NADH | cytosol | 1.1.1, 1.1.1.- | WP_068319357.1 | -
Aldehyde dehydrogenase (butanal, NAD) | Butanal + H2O + NAD+ -> Butyrate (n-C4:0) + 2 H+ + NADH | cytosol | - | WP_068318754.1 | -
Butyraldehyde:ferredoxin oxidoreductase | Butanal + H2O + Ferredoxin (oxidized form 4:2) <-> Butyrate (n-C4:0) + 3 H+ + Ferredoxin (reduced form 4:2) | cytosol | - | - | -
Pyruvate synthase | 2-Oxobutanoate + CoA + Ferredoxin (oxidized form 4:2) <-> CO2 + H+ + Propanoyl-CoA + Ferredoxin (reduced form 4:2) | cytosol | - | - | -
3-methyl-2-oxopentanoate dehydrogenase (ferredoxin) | (S)-3-Methyl-2-oxopentanoate + CoA + Ferredoxin (oxidized form 4:2) <-> CO2 + H+ + 2-Methylbutanoyl-CoA + Ferredoxin (reduced form 4:2) | cytosol | - | - | -
Aldehyde dehydrogenase (propanal, NADP) | H2O + NADP+ + Propanal -> 2 H+ + NADPH + Propionate (n-C3:0) | cytosol | - | WP_068311755.1 | -
N-acetyl-D-mannosamine kinase | N-Acetyl-D-mannosamine + ATP -> N-Acetyl-D-mannosamine 6-phosphate + ADP + H+ | cytosol | 2.7.1.60 | WP_068312805.1 | -
Hexokinase (D-fructose:ATP) | ATP + D-Fructose -> ADP + D-Fructose 6-phosphate + H+ | cytosol | 2.7.1.4 | WP_068314633.1 | -
Mannose-6-phosphate isomerase | D-Mannose 6-phosphate <-> D-Fructose 6-phosphate | cytosol | 5.3.1.8 | WP_068313286.1 or WP_068314821.1 or WP_068317177.1 | -
Sorbitol-6-phosphate dehydrogenase | NAD+ + D-Sorbitol 6-phosphate <-> D-Fructose 6-phosphate + H+ + NADH | cytosol | 1.1.1.140 | WP_068312693.1 | -
Hydroxypyruvate reductase (NADH) | H+ + Hydroxypyruvate + NADH -> (R)-Glycerate + NAD+ | cytosol | 1.1.1.81 | WP_084360142.1 | -
Ketoinositol reductase | Myo-Inositol + NADP+ <-> H+ + NADPH + 2-Inosose | cytosol | - | WP_068316500.1 or WP_068317766.1 | -
Lactaldehyde dehydrogenase | H2O + L-Lactaldehyde + NAD+ -> 2 H+ + L-Lactate + NADH | cytosol | 1.2.1.22 | WP_068311755.1 or WP_068318754.1 | -
Lacaldehyde reductase (S-propane-1,2-diol forming) | H+ + L-Lactaldehyde + NADH <-> (S)-Propane-1,2-diol + NAD+ | cytosol | 1.1.1.77 | - | -
Ring 1,2-phenylacetyl-CoA epoxidase (NADPH) | H+ + NADPH + O2 + Phenylacetyl-CoA -> H2O + NADP+ + Ring 1,2-epoxyphenylacetyl-CoA | cytosol | - | - | -
Ring 1,2-epoxyphenylacetyl-CoA isomerase (oxepin-CoA forming) | Ring 1,2-epoxyphenylacetyl-CoA <-> 2-oxepin-2(3H)-ylideneacetyl-CoA | cytosol | - | WP_068319506.1 | -
Oxepin-CoA hydrolase/ 3-oxo-5,6-dehydrosuberyl-CoA semialdehyde dehydrogenase (NADP+) | 2-oxepin-2(3H)-ylideneacetyl-CoA + 2 H2O + NADP+ -> 3-oxo-5,6-dehydrosuberyl-CoA + 2 H+ + NADPH | cytosol | - | WP_068319490.1 | -
3-oxo-5,6-dehydrosuberyl-CoA thiolase | 3-oxo-5,6-dehydrosuberyl-CoA + CoA -> 2,3-dehydroadipyl-CoA + Acetyl-CoA | cytosol | 2.3.1.223 | WP_068317320.1 and WP_068319506.1 | -
2,3-dehydroadipyl-CoA hydratase | 2,3-dehydroadipyl-CoA + H2O <-> (3S)-3-Hydroxyadipyl-CoA | cytosol | 4.2.1.17 | WP_068317316.1 | -
3-hydroxyadipyl-CoA dehydrogenase (NAD+) | (3S)-3-Hydroxyadipyl-CoA + NAD+ <-> H+ + NADH + 3-Oxoadipyl-CoA | cytosol | 1.1.1.35 | WP_068316572.1 | -
Phosphoglycolate phosphatase | 2-Phosphoglycolate + H2O -> Glycolate + Phosphate | cytosol | 3.1.3.18 | WP_068313534.1 | -
Glycolate oxidase | Glycolate + Ubiquinone-8 -> Glyoxylate + Ubiquinol-8 | cytosol | - | WP_084360212.1 | -
Glycolate oxidase | Glycolate + Menaquinone 8 -> Glyoxylate + Menaquinol 8 | cytosol | - | WP_084360212.1 | -
Glycolate oxidase | 2-Demethylmenaquinone 8 + Glycolate -> 2-Demethylmenaquinol 8 + Glyoxylate | cytosol | - | WP_084360212.1 | -
Phosphomannomutase | D-Mannose 1-phosphate <-> D-Mannose 6-phosphate | cytosol | 5.4.2.8 | WP_068313258.1 or WP_068314617.1 or WP_068317899.1 | -
Mannose 6-phosphate phosphatase | H2O + D-Mannose 6-phosphate -> D-Mannose + Phosphate | cytosol | - | WP_068315759.1 | -
Hexokinase (D-mannose:ATP) | ATP + D-Mannose -> ADP + H+ + D-Mannose 6-phosphate | cytosol | 2.7.1.7 | - | -
Phosphopentomutase 2 (deoxyribose) | 2-Deoxy-D-ribose 1-phosphate <-> 2-Deoxy-D-ribose 5-phosphate | cytosol | 5.4.2.7 | - | -
Deoxyribose-phosphate aldolase | 2-Deoxy-D-ribose 5-phosphate -> Acetaldehyde + Glyceraldehyde 3-phosphate | cytosol | 4.1.2.4 | WP_068313263.1 | -
Ribokinase | ATP + D-Ribose -> ADP + H+ + Alpha-D-Ribose 5-phosphate | cytosol | 2.7.1.15 | - | -
UDPglucose 4-epimerase | UDPglucose <-> UDPgalactose | cytosol | 5.1.3.2 | WP_068316104.1 or WP_068316152.1 or WP_068319156.1 or WP_068319274.1 or WP_084360087.1 | -
Amylomaltase (maltotriose) | Maltose + Maltotriose -> D-Glucose + Maltotetraose | cytosol | 2.4.1.25 | WP_084360159.1 | -
Amylomaltase (maltotetraose) | Maltose + Maltotetraose -> D-Glucose + Maltopentaose | cytosol | 2.4.1.25 | WP_084360159.1 | -
Amylomaltase (maltopentaose) | Maltose + Maltopentaose -> D-Glucose + Maltohexaose | cytosol | 2.4.1.25 | WP_084360159.1 | -
Amylomaltase (maltohexaose) | Maltose + Maltohexaose -> D-Glucose + Maltoheptaose | cytosol | 2.4.1.25 | WP_084360159.1 | -
Maltodextrin phosphorylase (maltoheptaose) | Maltoheptaose + Phosphate <-> D-Glucose 1-phosphate + Maltohexaose | cytosol | 2.4.1.1 | - | -
Maltodextrin phosphorylase (maltopentaose) | Maltopentaose + Phosphate <-> D-Glucose 1-phosphate + Maltotetraose | cytosol | 2.4.1.1 | - | -
Maltodextrin phosphorylase (maltohexaose) | Maltohexaose + Phosphate <-> D-Glucose 1-phosphate + Maltopentaose | cytosol | 2.4.1.1 | - | -
Phosphoglucomutase | D-Glucose 1-phosphate <-> D-Glucose 6-phosphate | cytosol | 5.4.2.5 | WP_068311752.1 or WP_084360094.1 | -
Alpha,alpha-trehalose-phosphate synthase (UDP-forming) | D-Glucose 6-phosphate + UDPglucose -> H+ + Alpha,alpha'-Trehalose 6-phosphate + UDP | cytosol | 2.4.1.15 | WP_068314743.1 | -
Trehalose-6-phosphate hydrolase | H2O + Alpha,alpha'-Trehalose 6-phosphate -> D-Glucose 6-phosphate + D-Glucose | cytosol | 3.2.1.93 | WP_068316518.1 | -
Maltooligosyltrehalose synthase (maltopentaose) | Maltopentaose -> Maltotriosyltrehalose | cytosol | - | - | -
Maltooligosyltrehalose trehalohydrolase (maltotriosyltrehalose) | H2O + Maltotriosyltrehalose -> Maltotriose + Trehalose | cytosol | - | - | -
Maltose trehalose isomerase | Trehalose <-> Maltose | cytosol | 5.4.99.16 | WP_068316521.1 | -
Maltooligosyltrehalose synthase (maltotetraose) | Maltotetraose -> Maltosyltrehalose | cytosol | - | - | -
Maltooligosyltrehalose trehalohydrolase (maltosyltrehalose) | H2O + Maltosyltrehalose -> Maltose + Trehalose | cytosol | - | - | -
Formyl-CoA Transferase | Formyl-CoA + Oxalate <-> Formate + Oxalyl-CoA | cytosol | 2.8.3.16 | WP_068314170.1 | -
Oxalyl-CoA decarboxylase | H+ + Oxalyl-CoA -> CO2 + Formyl-CoA | cytosol | 4.1.1.8 | - | -

Genes: WP_068318762.1, WP_068319345.1, WP_068319399.1, WP_068319357.1, WP_068311755.1, WP_068318754.1, WP_084360159.1, WP_068312805.1, WP_068317316.1, WP_068319344.1, WP_068313263.1, WP_068314170.1, WP_084360212.1, WP_068315120.1, WP_068319755.1, WP_068316572.1, WP_068314633.1, WP_068319740.1, WP_068318773.1, WP_084360142.1, WP_068316500.1, WP_068317766.1, WP_068313286.1, WP_068314821.1, WP_068317177.1, WP_068316550.1, WP_068316581.1, WP_068314560.1, WP_068314562.1, WP_068315759.1, WP_068316521.1, WP_068319490.1, WP_068317320.1, WP_068319506.1, WP_068313534.1, WP_068311752.1, WP_084360094.1, WP_068313258.1, WP_068314617.1, WP_068317899.1, WP_068319155.1, WP_068312693.1, WP_068316518.1, WP_068314743.1, WP_068316104.1, WP_068316152.1, WP_068319156.1, WP_068319274.1, WP_084360087.1

Subsystem: Alternate Carbon Metabolism